MapMan bin: Protein biosynthesis > mRNA quality control > NMD Nonsense-Mediated Decay > co-effector protein (UPF3)
Species: Malus domestica
Database: MapMan bin assignment (PLAZA 5.0)
Identifier: 17.3.2.5
Parent bin: Protein biosynthesis > mRNA quality control > NMD Nonsense-Mediated Decay

Genes assigned to this bin (4):
MD08G1216600, MD08G1243800, MD15G1403800, MD15G1438000
